Acarbose and validamycin biosynthesis - Candidatus Symbiobacter mobilis
KEGG pathway cbx00525
Organism: Candidatus Symbiobacter mobilis (Prokaryotes > Bacteria > Betaproteobacteria > Symbiobacter)
Projected from a reference pathway through KEGG orthologs, so not all of it need apply to this organism.
Class: Metabolism > Biosynthesis of other secondary metabolites

## Reactions
  D-Glucose 1-phosphate => dTDP-glucose. dTTP + D-Glucose 1-phosphate <=> Diphosphate + dTDP-glucose (R02328, EC 2.7.7.24). Catalysed by glucose-1-phosphate thymidylyltransferase: Cenrod_1502.
  dTDP-glucose => dTDP-4-oxo-6-deoxy-D-glucose. dTDP-glucose <=> dTDP-4-oxo-6-deoxy-D-glucose + H2O (R06513, EC 4.2.1.46). Catalysed by dTDP-glucose 4,6-dehydratase: rfbB-2 (Cenrod_0947).
